A KEGG organism pathway
Organism: Halobaculum roseum (Prokaryotes > Archaea > Methanobacteriota > Halobaculum)
The steps and any description are KEGG's general ones. This genome's genes are matched to them by orthology.

Reaction sequence 1
Step 1: Pyruvate + Thiamin diphosphate => 2-(alpha-Hydroxyethyl)thiamine diphosphate. Pyruvate + Thiamin diphosphate <=> 2-(alpha-Hydroxyethyl)thiamine diphosphate + CO2 (R00014, EC 1.2.4.1). Catalysed by pyruvate dehydrogenase E1 component subunit alpha: K6T36_06510, pdhA (K6T36_08450), K6T36_12950; pyruvate dehydrogenase E1 component subunit beta: K6T36_08445.
Step 2: 2-(alpha-Hydroxyethyl)thiamine diphosphate + Enzyme N6-(lipoyl)lysine <=> [Dihydrolipoyllysine-residue acetyltransferase] S-acetyldihydrolipoyllysine + Thiamin diphosphate (R03270, EC 1.2.4.1). Catalysed by pyruvate dehydrogenase E1 component subunit alpha: K6T36_06510, pdhA, K6T36_12950; pyruvate dehydrogenase E1 component subunit beta: K6T36_08445.
Step 3: [Dihydrolipoyllysine-residue acetyltransferase] S-acetyldihydrolipoyllysine <=> Acetyl-CoA + Enzyme N6-(dihydrolipoyl)lysine. Acetyl-CoA + Enzyme N6-(dihydrolipoyl)lysine <=> CoA + [Dihydrolipoyllysine-residue acetyltransferase] S-acetyldihydrolipoyllysine (R02569, EC 2.3.1.12). Catalysed by pyruvate dehydrogenase E2 component (dihydrolipoyllysine-residue acetyltransferase): K6T36_08440.
* Alternative to steps 1-3: Pyruvate => Acetyl-CoA. Pyruvate + CoA + NAD+ <=> Acetyl-CoA + CO2 + NADH + H+ (R00209, EC 1.2.1.104). Catalysed by pyruvate dehydrogenase E1 component subunit alpha: K6T36_06510, pdhA, K6T36_12950; pyruvate dehydrogenase E1 component subunit beta: K6T36_08445; dihydrolipoyl dehydrogenase: lpdA (K6T36_07995); pyruvate dehydrogenase E2 component (dihydrolipoyllysine-residue acetyltransferase): K6T36_08440. Alternatively: 2 Reduced ferredoxin + Acetyl-CoA + CO2 + 2 H+ <=> 2 Oxidized ferredoxin + Pyruvate + CoA (R01196, EC 1.2.7.1, 1.2.7.11). Catalysed by pyruvate ferredoxin oxidoreductase alpha subunit: K6T36_02930; pyruvate ferredoxin oxidoreductase beta subunit: K6T36_02935; 2-oxoglutarate/2-oxoacid ferredoxin oxidoreductase subunit alpha: K6T36_13095; 2-oxoglutarate/2-oxoacid ferredoxin oxidoreductase subunit beta: K6T36_13090.
Step 4: Enzyme N6-(dihydrolipoyl)lysine <=> Enzyme N6-(lipoyl)lysine. Enzyme N6-(dihydrolipoyl)lysine + NAD+ <=> Enzyme N6-(lipoyl)lysine + NADH + H+ (R07618, EC 1.8.1.4). Catalysed by dihydrolipoyl dehydrogenase: lpdA.

Reaction sequence 2
Step 1: Phosphoenolpyruvate + CO2 => Oxaloacetate. Orthophosphate + Oxaloacetate <=> H2O + Phosphoenolpyruvate + CO2 (R00345, EC 4.1.1.31). Catalysed by phosphoenolpyruvate carboxylase: ppc (K6T36_06565).
Step 2: Oxaloacetate <=> (S)-Malate. (S)-Malate + NAD+ <=> Oxaloacetate + NADH + H+ (R00342, EC 1.1.1.37). Catalysed by malate dehydrogenase: K6T36_09330.

Further reactions
* (S)-Malate <=> Pyruvate + CO2. (S)-Malate + NADP+ <=> Pyruvate + CO2 + NADPH + H+ (R00216, EC 1.1.1.40). Catalysed by malate dehydrogenase (oxaloacetate-decarboxylating)(NADP+): K6T36_15130, K6T36_16840.
* Pyruvate <=> Phosphoenolpyruvate. ATP + Pyruvate + H2O <=> AMP + Phosphoenolpyruvate + Orthophosphate (R00199, EC 2.7.9.2). Catalysed by pyruvate, water dikinase: ppsA (K6T36_00170).
* Phosphoenolpyruvate => Pyruvate. ATP + Pyruvate <=> ADP + Phosphoenolpyruvate (R00200, EC 2.7.1.40). Catalysed by pyruvate kinase: pyk (K6T36_13685).
* Acetyl phosphate => Acetate. Acetyl phosphate + H2O <=> Acetate + Orthophosphate (R00317, EC 3.6.1.7). Catalysed by acylphosphatase: K6T36_05495.
* Acetate <=> Acetyl-CoA. ATP + Acetate + CoA <=> ADP + Acetyl-CoA + Orthophosphate (R00229, EC 6.2.1.13). Catalysed by acetate---CoA ligase (ADP-forming): K6T36_16520, K6T36_17040.
* Acetate <=> Acetyl adenylate. ATP + Acetate <=> Diphosphate + Acetyl adenylate (R00316, EC 6.2.1.1). Catalysed by acetyl-CoA synthetase: K6T36_03895, K6T36_05810, acs (K6T36_10395).
* Acetyl adenylate <=> Acetyl-CoA. Acetyl adenylate + CoA <=> AMP + Acetyl-CoA (R00236, EC 6.2.1.1). Catalysed by acetyl-CoA synthetase: K6T36_03895, K6T36_05810, acs.
* Acetyl-CoA => Acetoacetyl-CoA. 2 Acetyl-CoA <=> CoA + Acetoacetyl-CoA (R00238, EC 2.3.1.9). Catalysed by acetyl-CoA C-acetyltransferase: K6T36_01495, K6T36_01870, K6T36_11115, K6T36_13480.
* Acetate <=> Acetyl-CoA. Succinyl-CoA + Acetate <=> Acetyl-CoA + Succinate (R10343, EC 2.8.3.18). Catalysed by succinyl-CoA:acetate CoA-transferase: K6T36_16460.
* Acetyl-CoA => Malonyl-CoA. ATP + Acetyl-CoA + HCO3- <=> ADP + Orthophosphate + Malonyl-CoA (R00742, EC 6.4.1.2). Catalysed by acetyl-CoA/propionyl-CoA/long-chain acyl-CoA carboxylase, biotin carboxylase, biotin carboxyl carrier protein: K6T36_01215.
* Acetyl-CoA => alpha-Isopropylmalate. alpha-Isopropylmalate + CoA <=> Acetyl-CoA + 3-Methyl-2-oxobutanoic acid + H2O (R01213, EC 2.3.3.13). Catalysed by 2-isopropylmalate synthase: K6T36_14820.
* (R)-Lactate => Pyruvate. (R)-Lactate + 2 Ferricytochrome c <=> Pyruvate + 2 Ferrocytochrome c + 2 H+ (R00197, EC 1.1.2.4). Catalysed by D-lactate dehydrogenase (cytochrome): K6T36_06980.
* Phosphoenolpyruvate => Pyruvate. Nucleoside triphosphate + Pyruvate <=> NDP + Phosphoenolpyruvate (R02320, EC 2.7.1.40). Catalysed by pyruvate kinase: pyk.
* (S)-Malate <=> Fumarate. (S)-Malate <=> Fumarate + H2O (R01082, EC 4.2.1.2). Catalysed by fumarate hydratase, class II: K6T36_02215.
* Acetaldehyde <=> Acetate. Acetaldehyde + NAD+ + H2O <=> Acetate + NADH + H+ (R00710, EC 1.2.1.3). Catalysed by aldehyde dehydrogenase (NAD+): K6T36_05570.
* Ethanol <=> Acetaldehyde. Ethanol + NAD+ <=> Acetaldehyde + NADH + H+ (R00754, EC 1.1.1.1). Catalysed by alcohol dehydrogenase: K6T36_00010, K6T36_11615; S-(hydroxymethyl)glutathione dehydrogenase / alcohol dehydrogenase: K6T36_11435.
* (R)-S-Lactoylglutathione <=> Methylglyoxal. (R)-S-Lactoylglutathione <=> Glutathione + Methylglyoxal (R02530, EC 4.4.1.5). Catalysed by lactoylglutathione lyase: K6T36_01390, K6T36_01580, K6T36_10560.

Compounds on the reference map, across all species
Pyruvate; Acetyl-CoA; Acetate; Oxaloacetate; Succinate; Formate; Thiamin diphosphate; Phosphoenolpyruvate; Malonyl-CoA; Acetaldehyde; Fumarate; (S)-Malate; (S)-Lactate; Acetyl phosphate; (R)-Lactate; Acetoacetyl-CoA; (S)-Lactaldehyde; Ethanol; Methylglyoxal; (R)-Lactaldehyde; (R)-2-Hydroxybutane-1,2,4-tricarboxylate; (R)-2-Ethylmalate; alpha-Isopropylmalate; Acetylenedicarboxylate; (R)-S-Lactoylglutathione; 2-Hydroxyethylenedicarboxylate; 2-(alpha-Hydroxyethyl)thiamine diphosphate; Acetyl adenylate; 2-Propylmalate; Enzyme N6-(lipoyl)lysine; Enzyme N6-(dihydrolipoyl)lysine; [Dihydrolipoyllysine-residue acetyltransferase] S-acetyldihydrolipoyllysine

Name of this pathway: Pyruvate metabolism - Halobaculum roseum
KEGG pathway hre00620
Class: Metabolism > Carbohydrate metabolism

Modules complete in this genome
* CAM (Crassulacean acid metabolism), dark (M00168)
* Pyruvate oxidation, pyruvate => acetyl-CoA (M00307)

Related pathways
* Glycolysis / Gluconeogenesis; Citrate cycle (TCA cycle); Fatty acid biosynthesis; Alanine, aspartate and glutamate metabolism; Glycine, serine and threonine metabolism; Valine, leucine and isoleucine biosynthesis; Lysine biosynthesis; Glyoxylate and dicarboxylate metabolism; Propanoate metabolism; Butanoate metabolism; Nicotinate and nicotinamide metabolism
